Chromatin organisation > post-translational histone modification > histone lysine methylation > COMPASS histone trimethylation complex
Cardamine hirsuta, MapMan bin assignment (PLAZA 5.0)

Identifier: 12.3.3.1
Parent bin: Chromatin organisation > post-translational histone modification > histone lysine methylation
Child terms with annotated genes: Chromatin organisation > post-translational histone modification > histone lysine methylation > COMPASS histone trimethylation complex > component ASH2 (1); Chromatin organisation > post-translational histone modification > histone lysine methylation > COMPASS histone trimethylation complex > component RBL (1); Chromatin organisation > post-translational histone modification > histone lysine methylation > COMPASS histone trimethylation complex > component WDR5 (3); Chromatin organisation > post-translational histone modification > histone lysine methylation > COMPASS histone trimethylation complex > auxiliary component S2Lb (1)

Chromatin organisation > post-translational histone modification > histone lysine methylation > COMPASS histone trimethylation complex > component ASH2 (1):
- CARHR041620

Chromatin organisation > post-translational histone modification > histone lysine methylation > COMPASS histone trimethylation complex > component RBL (1):
- CARHR096890

Chromatin organisation > post-translational histone modification > histone lysine methylation > COMPASS histone trimethylation complex > component WDR5 (3):
- CARHR279680
- CARHR158730
- CARHR251070

Chromatin organisation > post-translational histone modification > histone lysine methylation > COMPASS histone trimethylation complex > auxiliary component S2Lb (1):
CARHR281480
